Fructose and mannose metabolism in Shuttleworthia satelles DSM 14600
Subsystem of AGORA2 Shuttleworthia satelles DSM 14600, a genome-scale metabolic model of Shuttleworthia satelles DSM 14600, version 2.01. It holds 9 reactions and 12 genes.

- D-Fructose 1-phosphate <=> Dihydroxyacetone phosphate + D-Glyceraldehyde in the cytosol. D-Fructose 1-Phosphate D-Glyceraldehyde-3-Phosphate-Lyase (EC 4.1.2.13), encoded by GCWU000342_RS06960 or GCWU000342_RS09175 or GCWU000342_RS00855.
- L-Rhamnulose 1-phosphate <=> Dihydroxyacetone phosphate + (S)-lactaldehyde in the cytosol. Rhamnulose-1-phosphate aldolase (EC 4.1.2.19), encoded by GCWU000342_RS04080.
- L-fucose <=> L-fuculose in the cytosol. L-fucose isomerase (EC 5.3.1.25), encoded by GCWU000342_RS02610.
- ATP + D-Fructose => ADP + D-Fructose 6-phosphate + H+ in the cytosol. Hexokinase (D-Fructose:ATP) (EC 2.7.1.1, 2.7.1.4), no gene assigned.
- H2O + mannotriose (beta-1,4) <=> D-Galactose + Melibiose in the cytosol. Alpha-galactosidase (EC 3.2.1.22), encoded by GCWU000342_RS02210.
- D-Mannose 1-phosphate <=> D-Mannose 6-phosphate in the cytosol. Phosphomannomutase (EC 5.4.2.8), encoded by GCWU000342_RS09410 or GCWU000342_RS09305.
- L-Rhamnose <=> L-Rhamnulose in the cytosol. L-rhamnose isomerase (EC 5.3.1.14), encoded by GCWU000342_RS04085.
- ATP + L-Rhamnulose => ADP + H+ + L-Rhamnulose 1-phosphate in the cytosol. rhamnulokinase (EC 2.7.1.5), encoded by GCWU000342_RS02615 or GCWU000342_RS04090.
- NADPH + L-Sorbose 1-phosphate <=> NADP+ + D-Sorbitol 6-phosphate in the cytosol. L-sorbose 1-phosphate reductase (EC 1.1.1.-), encoded by GCWU000342_RS02785.